Peptidoglycan biosynthesis in Paenibacillus dendrobii

Class: Cell wall biogenesis. Proteins placed by automatic annotation (unreviewed entries).

Member: D-alanine--D-alanine ligase (EC 6.3.2.4). Genes: ddl (GRF59_06085, A0A7X3IG39), vanG (GRF59_21010, A0A7X3IM70), ddl (GRF59_18390, A0A7X3IMX4)
  2 D-alanine + ATP = D-alanyl-D-alanine + ADP + phosphate + H(+) [RHEA:11224]
Member: UDP-N-acetylmuramate dehydrogenase (EC 1.3.1.98). Genes: murB (GRF59_06025, A0A7X3IGL9)
  UDP-N-acetyl-alpha-D-muramate + NADP(+) = UDP-N-acetyl-3-O-(1-carboxyvinyl)-alpha-D-glucosamine + NADPH + H(+) [RHEA:12248]
Member: glutamate racemase (EC 5.1.1.3). Genes: murI (GRF59_06460, A0A7X3IG83), racE (GRF59_09305, A0A7X3II78)
  L-glutamate = D-glutamate [RHEA:12813]
Member: UDP-N-acetylmuramoyl-L-alanine--D-glutamate ligase (EC 6.3.2.9). Genes: murD (GRF59_16545, A0A7X3LHK0)
  UDP-N-acetyl-alpha-D-muramoyl-L-alanine + D-glutamate + ATP = UDP-N-acetyl-alpha-D-muramoyl-L-alanyl-D-glutamate + ADP + phosphate + H(+) [RHEA:16429]
Member: UDP-N-acetylglucosamine 1-carboxyvinyltransferase (EC 2.5.1.7). Genes: murA (GRF59_23495, A0A7X3INJ0), murA (GRF59_29115, A0A7X3IQL6), murA (GRF59_16530, A0A7X3LJB5)
  phosphoenolpyruvate + UDP-N-acetyl-alpha-D-glucosamine = UDP-N-acetyl-3-O-(1-carboxyvinyl)-alpha-D-glucosamine + phosphate [RHEA:18681]
Member: UDP-N-acetylmuramate--L-alanine ligase (EC 6.3.2.8). Genes: murC (GRF59_24275, A0A7X3LJX6)
  UDP-N-acetyl-alpha-D-muramate + L-alanine + ATP = UDP-N-acetyl-alpha-D-muramoyl-L-alanine + ADP + phosphate + H(+) [RHEA:23372]
Member: UDP-N-acetylmuramoyl-L-alanyl-D-glutamate--2,6-diaminopimelate ligase (EC 6.3.2.13). Genes: murE (GRF59_16560, A0A7X3IK96)
  UDP-N-acetyl-alpha-D-muramoyl-L-alanyl-D-glutamate + meso-2,6-diaminopimelate + ATP = UDP-N-acetyl-alpha-D-muramoyl-L-alanyl-gamma-D-glutamyl-meso-2,6-diaminopimelate + ADP + phosphate + H(+) [RHEA:23676]
Member: UDP-N-acetylmuramoyl-tripeptide--D-alanyl-D-alanine ligase (EC 6.3.2.10). Genes: murF (GRF59_16555, A0A7X3IJS9)
  D-alanyl-D-alanine + UDP-N-acetyl-alpha-D-muramoyl-L-alanyl-gamma-D-glutamyl-meso-2,6-diaminopimelate + ATP = UDP-N-acetyl-alpha-D-muramoyl-L-alanyl-gamma-D-glutamyl-meso-2,6-diaminopimeloyl-D-alanyl-D-alanine + ADP + phosphate + H(+) [RHEA:28374]
Member: phospho-N-acetylmuramoyl-pentapeptide-transferase (EC 2.7.8.13). Genes: mraY (GRF59_20395, A0A7X3LIC2), mraY (GRF59_16550, A0A7X3LJ68)
  UDP-N-acetyl-alpha-D-muramoyl-L-alanyl-gamma-D-glutamyl-meso-2,6-diaminopimeloyl-D-alanyl-D-alanine + di-trans,octa-cis-undecaprenyl phosphate = di-trans,octa-cis-undecaprenyl diphospho-N-acetyl-alpha-D-muramoyl-L-alanyl-D-glutamyl-meso-2,6-diaminopimeloyl-D-alanyl-D-alanine + UMP [RHEA:28386]
Member: undecaprenyldiphospho-muramoylpentapeptide beta-N-acetylglucosaminyltransferase (EC 2.4.1.227). Genes: murG (GRF59_16535, A0A7X3LIG0)
  di-trans,octa-cis-undecaprenyl diphospho-N-acetyl-alpha-D-muramoyl-L-alanyl-D-glutamyl-meso-2,6-diaminopimeloyl-D-alanyl-D-alanine + UDP-N-acetyl-alpha-D-glucosamine = di-trans,octa-cis-undecaprenyl diphospho-[N-acetyl-alpha-D-glucosaminyl-(1->4)]-N-acetyl-alpha-D-muramoyl-L-alanyl-D-glutamyl-meso-2,6-diaminopimeloyl-D-alanyl-D-alanine + UDP + H(+) [RHEA:31227]
Other members. Genes: GRF59_05175 (A0A7X3IFM0), GRF59_09050 (A0A7X3IH03), GRF59_15335 (A0A7X3IJT1), amj (GRF59_15865, A0A7X3IKH0), GRF59_19360 (A0A7X3ILM4), GRF59_28930 (A0A7X3IPY1)
